Organism: Dimorphilus gyrociliatus. Proteins placed by automatic annotation (unreviewed entries).

Other members. Genes: DGYR_LOCUS4637 (A0A7I8VIC4)

Pathway: sulfate assimilation (sulfur metabolism) in Dimorphilus gyrociliatus.
